Carnitine metabolism in Staphylococcus epidermidis RP62A

Class: Amine and polyamine metabolism. Proteins placed by automatic annotation (unreviewed entries).

Member: carnitine 3-dehydrogenase (EC 1.1.1.108). Genes: SERP2360 (Q5HKI5)
  carnitine + NAD(+) = 3-dehydrocarnitine + NADH + H(+) [RHEA:19265]
